Glutathione metabolism in Diplocloster agilis
Subsystem of 2850323.3 (emmamglass/ProbioticsAndWomensHealth), a genome-scale metabolic model of Diplocloster agilis. It holds 5 reactions and 6 genes.
The model file names no subsystems; reactions are grouped by the subsystem or pathway that their identifiers have in BiGG, VMH, KEGG or MetaCyc, so a group may be only a fragment of its pathway.
The model names genes by KEGG entries, such as ain:Acin_0588. These are probably homologs, not this organism's own genes.

1. Cytosol Aminopeptidase (rxn31689_c), EC 3.4.11.1, 3.4.11.2, 3.4.11.23
   R-S-Cysteinylglycine + H2O ⇌ R-S-Alanine + Glycine  (cytosol)
   Genes: ain:Acin_0588 or nco:AAW31_09975 or byl:A4V09_06095

2. L-cysteinylglycine dipeptidase (rxn32991_c), EC 3.4.11.1, 3.4.11.2, 3.4.11.23
   Cys-Gly + H2O ⇌ Glycine + L-Cysteine  (cytosol)
   Genes: ain:Acin_0588 or nco:AAW31_09975 or byl:A4V09_06095

3. Isocitrate Dehydrogenase (Nadp+) (rxn33806_c), EC 1.1.1.42
   NADP + Isocitrate → NADPH + CO2 + 2-Oxoglutarate  (cytosol)
   Genes: rim:ROI_22480

4. Glutathione Reductase (Nadph) (rxn32133_c), EC 1.6.4.2, 1.8.1.7
   Oxidized glutathione + NADPH + H+ ⇌ NADP + 2 GSH  (cytosol)
   Genes: llm:llmg_2331

5. S-adenosylmethioninamine:cadaverine 3-aminopropyltransferase (rxn12049_c), EC 2.5.1.16
   Cadaverine + S-Adenosylmethioninamine ⇌ Aminopropylcadaverine + H+ + 5-Methylthioadenosine  (cytosol)
   Genes: blj:BLD_0231